GDP-alpha-D-mannose biosynthesis in Stemphylium lycopersici

Class: Nucleotide-sugar biosynthesis. Proteins placed by automatic annotation (unreviewed entries).

Sub-pathway: alpha-D-mannose 1-phosphate from D-fructose 6-phosphate
Step 1 of 2: mannose-6-phosphate isomerase (EC 5.3.1.8). Genes: DDE83_004942 (A0A364N431), DDE83_001361 (A0A364NDP7)
  D-mannose 6-phosphate = D-fructose 6-phosphate [RHEA:12356]
Step 2 of 2: phosphomannomutase (EC 5.4.2.8). Genes: DDE83_000701 (A0A364NF05)
  alpha-D-mannose 1-phosphate = D-mannose 6-phosphate [RHEA:11140]

Sub-pathway: GDP-alpha-D-mannose from alpha-D-mannose 1-phosphate (GTP route)
Step 1 of 1: mannose-1-phosphate guanylyltransferase (EC 2.7.7.13). Genes: DDE83_006726 (A0A364MY90)
  alpha-D-mannose 1-phosphate + GTP + H(+) = GDP-alpha-D-mannose + diphosphate [RHEA:15229]
